A KEGG organism pathway
Organism: Solidesulfovibrio carbinolicus (Prokaryotes > Bacteria > Thermodesulfobacteriota > Solidesulfovibrio)
The steps and any description are KEGG's general ones. This genome's genes are matched to them by orthology.

Reaction sequence 1:
1. L-Serine <=> O-Acetyl-L-serine. L-Serine + Acetyl-CoA <=> O-Acetyl-L-serine + CoA (R00586, EC 2.3.1.30). Catalysed by serine O-acetyltransferase: C3Y92_07755.
2. O-Acetyl-L-serine + Hydrogen sulfide => L-Cysteine. O-Acetyl-L-serine + Hydrogen sulfide <=> L-Cysteine + Acetate (R00897, EC 2.5.1.47). Catalysed by cysteine synthase: cysK (C3Y92_07750).

Reaction sequence 2 (genes listed for only part of it):
1. L-Aspartate => 4-Phospho-L-aspartate. ATP + L-Aspartate <=> ADP + 4-Phospho-L-aspartate (R00480, EC 2.7.2.4). Catalysed by aspartate kinase: C3Y92_08160.
2. 4-Phospho-L-aspartate => L-Aspartate 4-semialdehyde. L-Aspartate 4-semialdehyde + Orthophosphate + NADP+ <=> 4-Phospho-L-aspartate + NADPH + H+ (R02291, EC 1.2.1.11). Catalysed by aspartate-semialdehyde dehydrogenase: C3Y92_13560.
3. L-Aspartate 4-semialdehyde <=> L-Homoserine. L-Homoserine + NAD+ <=> L-Aspartate 4-semialdehyde + NADH + H+ (R01773, EC 1.1.1.3). Catalysed by homoserine dehydrogenase: C3Y92_13275. Alternatively: L-Homoserine + NADP+ <=> L-Aspartate 4-semialdehyde + NADPH + H+ (R01775, EC 1.1.1.3). Catalysed by homoserine dehydrogenase: C3Y92_13275.
4. L-Homoserine <=> O-Succinyl-L-homoserine. Succinyl-CoA + L-Homoserine <=> CoA + O-Succinyl-L-homoserine (R01777, EC 2.3.1.46). Catalysed by homoserine O-acetyltransferase/O-succinyltransferase: C3Y92_13740.
5. O-Succinyl-L-homoserine => L-Cystathionine. Reaction R03260. No gene is listed for this step.
6. From the product of step 3: L-Homoserine => O-Phospho-L-homoserine. Reaction R01771. No gene is listed for this step.
7. O-Phospho-L-homoserine => L-Cystathionine. Reaction R13363. No gene is listed for this step.
8. L-Cystathionine => L-Homocysteine. Reaction R01286. No gene is listed for this step.
9. L-Homocysteine => L-Methionine. 5-Methyltetrahydrofolate + L-Homocysteine <=> Tetrahydrofolate + L-Methionine (R00946, EC 2.1.1.13). Catalysed by 5-methyltetrahydrofolate--homocysteine methyltransferase: C3Y92_10120. Alternatively: 5-Methyltetrahydropteroyltri-L-glutamate + L-Homocysteine <=> Tetrahydropteroyltri-L-glutamate + L-Methionine (R04405, EC 2.1.1.14). Catalysed by 5-methyltetrahydropteroyltriglutamate--homocysteine methyltransferase: C3Y92_17715.

Reaction sequence 3 (genes listed for only part of it):
1. L-Methionine => S-Adenosyl-L-methionine. Orthophosphate + Diphosphate + S-Adenosyl-L-methionine <=> ATP + L-Methionine + H2O (R00177, EC 2.5.1.6). Catalysed by S-adenosylmethionine synthetase: C3Y92_02095.
2. S-Adenosyl-L-methionine => S-Adenosyl-L-homocysteine. S-Adenosyl-L-methionine + DNA cytosine <=> S-Adenosyl-L-homocysteine + 5-Methylcytosine in DNA (R04858, EC 2.1.1.37). Catalysed by DNA (cytosine-5)-methyltransferase 1: C3Y92_05795.
3. S-Adenosyl-L-homocysteine => L-Homocysteine. S-Adenosyl-L-homocysteine + H2O <=> Adenosine + L-Homocysteine (R00192, EC 3.13.2.1). Catalysed by adenosylhomocysteinase: C3Y92_01405.
4. L-Serine + L-Homocysteine => L-Cystathionine. Reaction R01290. No gene is listed for this step.

Further reactions:
5'-Methylthioadenosine => S-Methyl-5-thio-D-ribose 1-phosphate. 5'-Methylthioadenosine + Orthophosphate <=> Adenine + S-Methyl-5-thio-D-ribose 1-phosphate (R01402, EC 2.4.2.28). Catalysed by 5'-methylthioadenosine phosphorylase: mtnP (C3Y92_12000); purine-nucleoside/S-methyl-5'-thioadenosine phosphorylase / adenosine deaminase: C3Y92_11190.
S-Methyl-5-thio-D-ribose 1-phosphate <=> S-Methyl-5-thio-D-ribulose 1-phosphate (R04420, EC 5.3.1.23). Catalysed by methylthioribose-1-phosphate isomerase: mtnA (C3Y92_06445).
L-Cystathionine <=> L-Cysteine. L-Cystathionine + H2O <=> L-Cysteine + Ammonia + 2-Oxobutanoate (R01001, EC 4.4.1.1). Catalysed by cystathionine gamma-lyase: C3Y92_16230.
Methanethiol => L-Methionine. O-Acetyl-L-homoserine + Methanethiol <=> L-Methionine + Acetate (R00651, EC 2.5.1.49). Catalysed by O-acetylhomoserine (thiol)-lyase: C3Y92_16640.
5'-Methylthioadenosine => 5'-S-Methyl-5'-thioinosine. 5'-Methylthioadenosine + H2O <=> 5'-S-Methyl-5'-thioinosine + Ammonia (R09660, EC 3.5.4.31). Catalysed by 5-methylthioadenosine/S-adenosylhomocysteine deaminase: C3Y92_12010.
S-Adenosyl-L-methionine => N-Acyl-L-homoserine lactone + 5'-Methylthioadenosine. Acyl-[acyl-carrier protein] + S-Adenosyl-L-methionine <=> Acyl-carrier protein + 5'-Methylthioadenosine + N-Acyl-L-homoserine lactone (R08940, EC 2.3.1.184). Catalysed by acyl homoserine lactone synthase: C3Y92_03420.
L-Aspartate 4-semialdehyde => L-Homocysteine. Hydrogen sulfide + L-Aspartate 4-semialdehyde + 2 Reduced ferredoxin + 2 H+ <=> L-Homocysteine + H2O + 2 Oxidized ferredoxin (R12505, EC 2.8.1.16). Catalysed by L-aspartate semialdehyde sulfurtransferase: C3Y92_19940; L-aspartate semialdehyde sulfurtransferase ferredoxin: C3Y92_10680.
S-Inosyl-L-homocysteine => S-Adenosyl-L-homocysteine. S-Adenosyl-L-homocysteine + H2O <=> S-Inosyl-L-homocysteine + Ammonia (R00193, EC 3.5.4.28). Catalysed by 5-methylthioadenosine/S-adenosylhomocysteine deaminase: C3Y92_12010.
L-Homoserine => O-Acetyl-L-homoserine. Acetyl-CoA + L-Homoserine <=> CoA + O-Acetyl-L-homoserine (R01776, EC 2.3.1.31). Catalysed by homoserine O-acetyltransferase/O-succinyltransferase: C3Y92_13740.
O-Acetyl-L-homoserine => L-Homocysteine. O-Acetyl-L-homoserine + Hydrogen sulfide <=> L-Homocysteine + Acetate (R01287, EC 2.5.1.49). Catalysed by O-acetylhomoserine (thiol)-lyase: C3Y92_16640.
O-Acetyl-L-homoserine => L-Homocysteine. O-Acetyl-L-homoserine + Thiosulfate + Thioredoxin + H+ <=> L-Homocysteine + Sulfite + Thioredoxin disulfide + Acetate (R02026). Catalysed by O-acetylhomoserine (thiol)-lyase: C3Y92_16640.
2-Oxobutanoate <=> (S)-2-Aminobutanoate. (S)-2-Aminobutanoate + 2-Oxoglutarate <=> 2-Oxobutanoate + L-Glutamate (R10991, EC 2.6.1.42). Catalysed by branched-chain amino acid aminotransferase: C3Y92_11680, C3Y92_13555.
L-Cysteine <=> Pyruvate. L-Cysteine + H2O <=> Hydrogen sulfide + Pyruvate + Ammonia (R00782, EC 4.4.1.1). Catalysed by cystathionine gamma-lyase: C3Y92_16230.
3-Sulfino-L-alanine => 3-Sulfinylpyruvate. 3-Sulfino-L-alanine + 2-Oxoglutarate <=> 3-Sulfinylpyruvate + L-Glutamate (R02619, EC 2.6.1.1). Catalysed by aspartate aminotransferase: C3Y92_19775; aspartate aminotransferase: C3Y92_04630.
L-Cysteine <=> Mercaptopyruvate. L-Cysteine + 2-Oxoglutarate <=> Mercaptopyruvate + Glutamate (R00896, EC 2.6.1.1). Catalysed by aspartate aminotransferase: C3Y92_19775; aspartate aminotransferase: C3Y92_04630.
L-Cysteate <=> 3-Sulfopyruvate. L-Cysteate + 2-Oxoglutarate <=> 3-Sulfopyruvate + L-Glutamate (R02433, EC 2.6.1.1). Catalysed by aspartate aminotransferase: C3Y92_19775; aspartate aminotransferase: C3Y92_04630.
L-Cystine => Thiocysteine. L-Cystine + H2O <=> Pyruvate + Ammonia + Thiocysteine (R02408, EC 4.4.1.1). Catalysed by cystathionine gamma-lyase: C3Y92_16230.
L-Serine => Dehydroalanine. L-Serine <=> Dehydroalanine + H2O (R00590, EC 4.3.1.17). Catalysed by L-serine dehydratase: C3Y92_13830.
O-Phospho-L-serine => L-Cysteine. O-Phospho-L-serine + Hydrogen sulfide <=> L-Cysteine + Orthophosphate (R07274, EC 2.5.1.47). Catalysed by cysteine synthase: cysK.

Name of this pathway: Cysteine and methionine metabolism - Solidesulfovibrio carbinolicus
KEGG pathway dcb00270
Class: Metabolism > Amino acid metabolism

Cysteine and methionine are sulfur-containing amino acids. Cysteine is synthesized from serine through different pathways in different organism groups. In bacteria and plants, cysteine is converted from serine (via acetylserine) by transfer of hydrogen sulfide. In animals, methionine-derived homocysteine is used as sulfur source and its condensation product with serine (cystathionine) is converted to cysteine. Cysteine is metabolized to pyruvate in multiple routes. Methionine is an essential amino acid, which animals cannot synthesize. In bacteria and plants, methionine is synthesized from aspartate. S-Adenosylmethionine (SAM), synthesized from methionine and ATP, is a methyl group donor in many important transfer reactions including DNA methylation for regulation of gene expression. SAM may also be used to regenerate methionine in the methionine salvage pathway.

Modules complete in this genome:
Cysteine biosynthesis, serine => cysteine (M00021)
